Carbohydrate-active enzymes of one genome, by CAZy family (locus or protein name [GenBank protein]).
Glycoside Hydrolases (GH) in 53 proteins; GlycosylTransferases (GT) in 41 proteins; Carbohydrate Esterases (CE) in 6 proteins; Auxiliary Activitys (AA) in 1 proteins; Carbohydrate-Binding Modules (CBM) in 11 proteins

GH1
  LCE991172_LCREMORIS_E991172_00453 (Gmud_1) [CAN3436950.1]
  LCE991172_LCREMORIS_E991172_01265 (Bgla_2) [CAN3438186.1]
  LCE991172_LCREMORIS_E991172_00489 (Bglh_2) [CAN3437022.1]
  LCE991172_LCREMORIS_E991172_00178 (Bglh_1) [CAN3436406.1]
  LCE991172_LCREMORIS_E991172_01963 (BglC) [CAN3438888.1]
  LCE991172_LCREMORIS_E991172_01703 (Bgla_3) [CAN3438632.1]
  LCE991172_LCREMORIS_E991172_00923 (Bgla_1) [CAN3437846.1]
  LCE991172_LCREMORIS_E991172_00604 (Gmud_2) [CAN3437246.1]
GH3
  LCE991172_LCREMORIS_E991172_01651 (NagZ) [CAN3438582.1]
  LCE991172_LCREMORIS_E991172_00924 [CAN3437847.1]
GH5
  LCE991172_LCREMORIS_E991172_00857 [CAN3437750.1]
GH8
  LCE991172_LCREMORIS_E991172_00676 [CAN3437390.1]
GH11
  LCE991172_LCREMORIS_E991172_00424 (XynC) [CAN3436892.1]
GH13
  LCE991172_LCREMORIS_E991172_02782 (AmyS) [CAN3439656.1]
  LCE991172_LCREMORIS_E991172_00171 (MalL) [CAN3436392.1]
  LCE991172_LCREMORIS_E991172_00450 (Dexb_2) [CAN3436944.1]
  LCE991172_LCREMORIS_E991172_00170 [CAN3436390.1]
  LCE991172_LCREMORIS_E991172_00168 (Dexb_1) [CAN3436386.1]
GH18+CBM5
  LCE991172_LCREMORIS_E991172_02488 [CAN3439375.1]
GH20
  LCE991172_LCREMORIS_E991172_00449 (StrH) [CAN3436942.1]
GH23
  LCE991172_LCREMORIS_E991172_01553 [CAN3438503.1]
GH25
  LCE991172_LCREMORIS_E991172_01920 [CAN3438845.1]
  LCE991172_LCREMORIS_E991172_00060 [CAN3436172.1]
  LCE991172_LCREMORIS_E991172_00888 [CAN3437811.1]
  LCE991172_LCREMORIS_E991172_02609 [CAN3439484.1]
GH25+CBM50+CBM50
  LCE991172_LCREMORIS_E991172_00982 [CAN3437905.1]
GH31
  LCE991172_LCREMORIS_E991172_01359 [CAN3438288.1]
GH38
  LCE991172_LCREMORIS_E991172_00442 (MngB) [CAN3436928.1]
GH43
  LCE991172_LCREMORIS_E991172_01134 (fragment) [CAN3438055.1]
GH43+CBM91
  LCE991172_LCREMORIS_E991172_00430 (Xynb_1) [CAN3436904.1]
  LCE991172_LCREMORIS_E991172_00856 (Xynb_2) [CAN3437748.1]
GH65
  LCE991172_LCREMORIS_E991172_00172 (MalP) [CAN3436394.1]
  LCE991172_LCREMORIS_E991172_01658 (YcjT) [CAN3438589.1]
  LCE991172_LCREMORIS_E991172_01690 (TrepP) [CAN3438620.1]
GH67
  LCE991172_LCREMORIS_E991172_00679 (AguA) [CAN3437396.1]
GH73
  LCE991172_LCREMORIS_E991172_00580 (LytG) [CAN3437198.1]
  LCE991172_LCREMORIS_E991172_02526 [CAN3439402.1]
GH73+CBM50+CBM50+CBM50
  LCE991172_LCREMORIS_E991172_01867 [CAN3438793.1]
  LCE991172_LCREMORIS_E991172_01619 [CAN3438551.1]
GH77
  LCE991172_LCREMORIS_E991172_01408 [CAN3438360.1]
GH85+CBM32
  LCE991172_LCREMORIS_E991172_00451 [CAN3436946.1]
GH92
  LCE991172_LCREMORIS_E991172_00439 [CAN3436922.1]
GH113
  LCE991172_LCREMORIS_E991172_00597 [CAN3437232.1]
GH115
  LCE991172_LCREMORIS_E991172_00461 [CAN3436966.1]
GH125
  LCE991172_LCREMORIS_E991172_00441 [CAN3436926.1]
GH170
  LCE991172_LCREMORIS_E991172_01968 [CAN3438893.1]
  LCE991172_LCREMORIS_E991172_00899 [CAN3437822.1]
GHnc
  LCE991172_LCREMORIS_E991172_01514 (MltG) [CAN3438466.1]
  LCE991172_LCREMORIS_E991172_02603 (Smc_3) [CAN3439478.1]
  LCE991172_LCREMORIS_E991172_01443 [CAN3438395.1]
GT2
  LCE991172_LCREMORIS_E991172_02024 [CAN3438947.1]
  LCE991172_LCREMORIS_E991172_01931 (Ppm1) [CAN3438856.1]
  LCE991172_LCREMORIS_E991172_01486 (IcaA) [CAN3438438.1]
  LCE991172_LCREMORIS_E991172_01236 (GlyG) [CAN3438157.1]
  LCE991172_LCREMORIS_E991172_01187 (Pgac_2) (fragment) [CAN3438108.1]
  LCE991172_LCREMORIS_E991172_02044 (CsbB) [CAN3438966.1]
  LCE991172_LCREMORIS_E991172_02370 (Arnc_3) [CAN3439257.1]
  LCE991172_LCREMORIS_E991172_01933 [CAN3438858.1]
  LCE991172_LCREMORIS_E991172_00718 [CAN3437474.1]
  LCE991172_LCREMORIS_E991172_01925 [CAN3438850.1]
  LCE991172_LCREMORIS_E991172_01045 (YkoT) [CAN3437966.1]
  LCE991172_LCREMORIS_E991172_01186 (Pgac_1) (fragment) [CAN3438107.1]
  LCE991172_LCREMORIS_E991172_01145 [CAN3438066.1]
  LCE991172_LCREMORIS_E991172_01937 [CAN3438862.1]
  LCE991172_LCREMORIS_E991172_01144 [CAN3438065.1]
  LCE991172_LCREMORIS_E991172_02363 (Arnc_2) [CAN3439250.1]
  LCE991172_LCREMORIS_E991172_02364 [CAN3439251.1]
  LCE991172_LCREMORIS_E991172_01928 (WbbD) [CAN3438853.1]
GT2+GT2
  LCE991172_LCREMORIS_E991172_01141 (Arnc_1) [CAN3438062.1]
GT4
  LCE991172_LCREMORIS_E991172_02821 [CAN3439695.1]
  LCE991172_LCREMORIS_E991172_02293 [CAN3439181.1]
  LCE991172_LCREMORIS_E991172_02294 (DgS) [CAN3439182.1]
  LCE991172_LCREMORIS_E991172_02817 (PglH) [CAN3439691.1]
  LCE991172_LCREMORIS_E991172_01938 [CAN3438863.1]
  LCE991172_LCREMORIS_E991172_01924 (Msha_1) [CAN3438849.1]
  LCE991172_LCREMORIS_E991172_02816 [CAN3439690.1]
GT4+GT4
  LCE991172_LCREMORIS_E991172_01940 (Msha_2) [CAN3438865.1]
GT5
  LCE991172_LCREMORIS_E991172_01405 (GlgA) [CAN3438357.1]
GT8
  LCE991172_LCREMORIS_E991172_01234 [CAN3438155.1]
GT11
  LCE991172_LCREMORIS_E991172_01926 (Wbnk_1) [CAN3438851.1]
  LCE991172_LCREMORIS_E991172_02365 (Wbnk_2) [CAN3439252.1]
GT28
  LCE991172_LCREMORIS_E991172_00337 (MurG) [CAN3436718.1]
GT35
  LCE991172_LCREMORIS_E991172_01404 (GlgP) [CAN3438356.1]
GT51
  LCE991172_LCREMORIS_E991172_02323 (Mtga_2) [CAN3439211.1]
  LCE991172_LCREMORIS_E991172_01739 (Mtga_1) [CAN3438668.1]
  LCE991172_LCREMORIS_E991172_01617 (PonA) [CAN3438549.1]
GT101
  LCE991172_LCREMORIS_E991172_01232 (Glyd_1) (fragment) [CAN3438153.1]
  LCE991172_LCREMORIS_E991172_01233 (Glyd_2) (fragment) [CAN3438154.1]
GT113
  LCE991172_LCREMORIS_E991172_02773 (Gtf3) [CAN3439647.1]
GT119
  LCE991172_LCREMORIS_E991172_01169 (MrdB) [CAN3438090.1]
  LCE991172_LCREMORIS_E991172_01499 (FtsW) [CAN3438451.1]
CE4
  LCE991172_LCREMORIS_E991172_01484 (IcaB) [CAN3438436.1]
  LCE991172_LCREMORIS_E991172_00678 (PgdA) (fragment) [CAN3437394.1]
  LCE991172_LCREMORIS_E991172_01852 [CAN3438779.1]
CE7
  LCE991172_LCREMORIS_E991172_00596 (CaH) [CAN3437230.1]
CE9
  LCE991172_LCREMORIS_E991172_00619 (AgaA) [CAN3437276.1]
CE20
  LCE991172_LCREMORIS_E991172_00672 [CAN3437382.1]
AA10
  LCE991172_LCREMORIS_E991172_02487 [CAN3439374.1]
CBM34+GH13
  LCE991172_LCREMORIS_E991172_01403 (ApU) [CAN3438355.1]
  LCE991172_LCREMORIS_E991172_00167 (BbmA) [CAN3436384.1]
CBM48+GH13
  LCE991172_LCREMORIS_E991172_01999 (GlgB) [CAN3438923.1]
CBM50
  LCE991172_LCREMORIS_E991172_01148 (Btud_4) [CAN3438069.1]

Name of this entry: Lactococcus cremoris E-991172.